Target: Catspere
Organism: Rattus norvegicus (translated from human by orthology)
Evidence: text mining, prediction, high-throughput screens or automatic expansion of pathway diagrams; not curated as such by hand
Identifier: A0A0G2K0P3

Text-mined or predicted regulation:
- Transcription factors without a cited paper, each regulates transcription of Catspere: A0A8I5ZMQ8, E2f4, Fos, Foxa1, Gata3, Hnf4a, Runx1, Tfap2c [PAZAR, DoRothEA confidence D]